MapMan bin: Solute transport > carrier-mediated transport > MPC pyruvate carrier complex
Species: Saccharum spontaneum
Database: MapMan bin assignment (PLAZA 5.0)
Identifier: 24.2.22
Parent bin: Solute transport > carrier-mediated transport
Child terms with annotated genes: Solute transport > carrier-mediated transport > MPC pyruvate carrier complex > component MPC1 (3); Solute transport > carrier-mediated transport > MPC pyruvate carrier complex > component MPC2 (2)

Solute transport > carrier-mediated transport > MPC pyruvate carrier complex > component MPC1 (3):
Sspon.01G0030590-2B, Sspon.01G0030580-2D, Sspon.01G0030590-1A

Solute transport > carrier-mediated transport > MPC pyruvate carrier complex > component MPC2 (2):
Sspon.02G0005590-4D, Sspon.02G0005590-3C
